One subsystem of EMBL GEMs Pasteurella skyensis DSM 24204, a genome-scale metabolic model of Pasteurella skyensis DSM 24204: 3 reactions and 2 genes.
The model file names no subsystems; reactions are grouped by the subsystem or pathway that their identifiers have in BiGG, VMH, KEGG or MetaCyc, so a group may be only a fragment of its pathway.

1. Dihydroneopterin aldolase
   Dihydroneopterin → Glycolaldehyde + 2 Amino 4 hydroxy 6 hydroxymethyl 7 8 dihydropteridine  (cytosol)

2. Dihydropteroate synthase
   4-Aminobenzoate + 2 Amino 4 hydroxy 6 hydroxymethyl 7 8 dihydropteridine → Dihydropteroate + H2O  (cytosol)
   Genes: folP

3. PABB, EC 2.6.1.85
   Chorismate + Ammonium → 4-amino-4-deoxychorismate + H2O  (cytosol)
   Genes: A6B44_RS02155

Subsystem: Folate biosynthesis